Citrate cycle (TCA cycle) - Streptomyces viridifaciens
KEGG pathway svr00020
Organism: Streptomyces viridifaciens (Prokaryotes > Bacteria > Actinomycetota > Streptomyces)
Projected from a reference pathway through KEGG orthologs, so not all of it need apply to this organism.
Class: Metabolism > Carbohydrate metabolism

Citrate cycle (TCA cycle, Krebs cycle) (module M00009, complete in this genome)
Step 1: Acetyl-CoA + Oxaloacetate <=> Citrate. Citrate + CoA <=> Acetyl-CoA + H2O + Oxaloacetate (R00351, EC 2.3.3.1). Catalysed by citrate synthase: CP971_10205, CP971_14305.
Step 2: Citrate <=> Isocitrate. Citrate <=> cis-Aconitate + H2O (R01325, EC 4.2.1.3). Catalysed by aconitate hydratase: acnA (CP971_22450). Then: Isocitrate <=> cis-Aconitate + H2O (R01900, EC 4.2.1.3). Catalysed by aconitate hydratase: acnA. Alternatively: Citrate <=> Isocitrate (R01324, EC 4.2.1.3). Catalysed by aconitate hydratase: acnA.
Step 3: Isocitrate => 2-Oxoglutarate. Isocitrate + NADP+ <=> Oxalosuccinate + NADPH + H+ (R01899, EC 1.1.1.42). Catalysed by isocitrate dehydrogenase: CP971_03780. Then: Oxalosuccinate <=> 2-Oxoglutarate + CO2 (R00268, EC 1.1.1.42). Catalysed by isocitrate dehydrogenase: CP971_03780. Alternatively: Isocitrate + NADP+ <=> 2-Oxoglutarate + CO2 + NADPH + H+ (R00267, EC 1.1.1.42). Catalysed by isocitrate dehydrogenase: CP971_03780.
Step 4: 2-Oxoglutarate + Enzyme N6-(lipoyl)lysine => [Dihydrolipoyllysine-residue succinyltransferase] S-succinyldihydrolipoyllysine. 2-Oxoglutarate + Thiamin diphosphate <=> 3-Carboxy-1-hydroxypropyl-ThPP + CO2 (R00621, EC 1.2.4.2). Catalysed by multifunctional 2-oxoglutarate metabolism enzyme: CP971_12165. Then: 3-Carboxy-1-hydroxypropyl-ThPP + Enzyme N6-(lipoyl)lysine <=> [Dihydrolipoyllysine-residue succinyltransferase] S-succinyldihydrolipoyllysine + Thiamin diphosphate (R03316, EC 1.2.4.2). Catalysed by multifunctional 2-oxoglutarate metabolism enzyme: CP971_12165. Alternatively: 2-Oxoglutarate + Enzyme N6-(lipoyl)lysine <=> [Dihydrolipoyllysine-residue succinyltransferase] S-succinyldihydrolipoyllysine + CO2 (R01700, EC 1.2.4.2). Catalysed by multifunctional 2-oxoglutarate metabolism enzyme: CP971_12165.
Step 5: [Dihydrolipoyllysine-residue succinyltransferase] S-succinyldihydrolipoyllysine <=> Succinyl-CoA + Enzyme N6-(dihydrolipoyl)lysine. Succinyl-CoA + Enzyme N6-(dihydrolipoyl)lysine <=> CoA + [Dihydrolipoyllysine-residue succinyltransferase] S-succinyldihydrolipoyllysine (R02570, EC 2.3.1.61). Catalysed by multifunctional 2-oxoglutarate metabolism enzyme: CP971_12165.
Step 6: Enzyme N6-(dihydrolipoyl)lysine <=> Enzyme N6-(lipoyl)lysine. Enzyme N6-(dihydrolipoyl)lysine + NAD+ <=> Enzyme N6-(lipoyl)lysine + NADH + H+ (R07618, EC 1.8.1.4). Catalysed by dihydrolipoyl dehydrogenase: lpdA (CP971_24220), lpdA (CP971_31625).
Alternative to steps 4-5: 2-Oxoglutarate <=> Succinyl-CoA. 2 Reduced ferredoxin + Succinyl-CoA + CO2 + 2 H+ <=> 2 Oxidized ferredoxin + 2-Oxoglutarate + CoA (R01197, EC 1.2.7.11, 1.2.7.3). Catalysed by 2-oxoglutarate/2-oxoacid ferredoxin oxidoreductase subunit alpha: CP971_13920; 2-oxoglutarate/2-oxoacid ferredoxin oxidoreductase subunit beta: CP971_13915.
Step 7: Succinyl-CoA <=> Succinate. ATP + Succinate + CoA <=> ADP + Orthophosphate + Succinyl-CoA (R00405, EC 6.2.1.5). Catalysed by succinyl-CoA synthetase alpha subunit: sucD (CP971_20105); succinyl-CoA synthetase beta subunit: CP971_20100.
Step 8: Succinate <=> Fumarate. Quinone + Succinate <=> Hydroquinone + Fumarate (R02164, EC 1.3.5.1). Catalysed by succinate dehydrogenase flavoprotein subunit: CP971_20210, CP971_31020; succinate dehydrogenase iron-sulfur subunit: CP971_20205, CP971_31015; succinate dehydrogenase cytochrome b subunit: sdhC (CP971_20220), CP971_31025; succinate dehydrogenase membrane anchor subunit: sdhD (CP971_20215).
Step 9: Fumarate <=> (S)-Malate. (S)-Malate <=> Fumarate + H2O (R01082, EC 4.2.1.2). Catalysed by fumarate hydratase, class I: CP971_13085; fumarate hydratase, class II: CP971_06630.
Step 10: (S)-Malate <=> Oxaloacetate. (S)-Malate + NAD+ <=> Oxaloacetate + NADH + H+ (R00342, EC 1.1.1.37). Catalysed by malate dehydrogenase: CP971_20150.

Pyruvate oxidation, pyruvate => acetyl-CoA (module M00307, complete in this genome)
Step 1: Pyruvate + Thiamin diphosphate => 2-(alpha-Hydroxyethyl)thiamine diphosphate. Pyruvate + Thiamin diphosphate <=> 2-(alpha-Hydroxyethyl)thiamine diphosphate + CO2 (R00014, EC 1.2.4.1). Catalysed by pyruvate dehydrogenase E1 component: aceE (CP971_23295).
Step 2: 2-(alpha-Hydroxyethyl)thiamine diphosphate + Enzyme N6-(lipoyl)lysine <=> [Dihydrolipoyllysine-residue acetyltransferase] S-acetyldihydrolipoyllysine + Thiamin diphosphate (R03270, EC 1.2.4.1). Catalysed by pyruvate dehydrogenase E1 component: aceE.
Step 3: [Dihydrolipoyllysine-residue acetyltransferase] S-acetyldihydrolipoyllysine <=> Acetyl-CoA + Enzyme N6-(dihydrolipoyl)lysine. Acetyl-CoA + Enzyme N6-(dihydrolipoyl)lysine <=> CoA + [Dihydrolipoyllysine-residue acetyltransferase] S-acetyldihydrolipoyllysine (R02569, EC 2.3.1.12). Catalysed by pyruvate dehydrogenase E2 component (dihydrolipoyllysine-residue acetyltransferase): sucB (CP971_24215).
Alternative to steps 1-3: Pyruvate => Acetyl-CoA. Pyruvate + CoA + NAD+ <=> Acetyl-CoA + CO2 + NADH + H+ (R00209, EC 1.2.1.104). Catalysed by pyruvate dehydrogenase E1 component: aceE; dihydrolipoyl dehydrogenase: lpdA; pyruvate dehydrogenase E2 component (dihydrolipoyllysine-residue acetyltransferase): sucB. Alternatively: 2 Reduced ferredoxin + Acetyl-CoA + CO2 + 2 H+ <=> 2 Oxidized ferredoxin + Pyruvate + CoA (R01196, EC 1.2.7.11). Catalysed by 2-oxoglutarate/2-oxoacid ferredoxin oxidoreductase subunit alpha: CP971_13920; 2-oxoglutarate/2-oxoacid ferredoxin oxidoreductase subunit beta: CP971_13915.
Step 4: Enzyme N6-(dihydrolipoyl)lysine <=> Enzyme N6-(lipoyl)lysine. Reaction R07618 (lpdA), as in step 6 of module M00009.

Further reactions
Oxaloacetate => Phosphoenolpyruvate. GTP + Oxaloacetate <=> GDP + Phosphoenolpyruvate + CO2 (R00431, EC 4.1.1.32). Catalysed by phosphoenolpyruvate carboxykinase (GTP): CP971_13195.
Oxaloacetate => Phosphoenolpyruvate. ITP + Oxaloacetate <=> IDP + Phosphoenolpyruvate + CO2 (R00726, EC 4.1.1.32). Catalysed by phosphoenolpyruvate carboxykinase (GTP): CP971_13195.

Modules complete in this genome
Citrate cycle, first carbon oxidation, oxaloacetate => 2-oxoglutarate (M00010)
Citrate cycle, second carbon oxidation, 2-oxoglutarate => oxaloacetate (M00011)
Gluconeogenesis, oxaloacetate => fructose-6P (M00003)
Citrate cycle (TCA cycle, Krebs cycle) (M00009)
Pyruvate oxidation, pyruvate => acetyl-CoA (M00307)
